Pentose phosphate pathway in Candidatus Hamiltonella defensa 5AT (Acyrthosiphon pisum)

Class: Carbohydrate degradation. Proteins placed by automatic annotation (unreviewed entries).

Sub-pathway: D-ribose 5-phosphate from D-ribulose 5-phosphate (non-oxidative stage)
Step 1 of 1: ribose-5-phosphate isomerase (EC 5.3.1.6). Genes: rpiA (HDEF_2073, C4K7U6)
  aldehydo-D-ribose 5-phosphate = D-ribulose 5-phosphate [RHEA:14657]

Sub-pathway: D-ribulose 5-phosphate from D-glucose 6-phosphate (oxidative stage)
Step 1 of 3: glucose-6-phosphate dehydrogenase (NADP(+)) (EC 1.1.1.49); glucose-6-phosphate dehydrogenase [NAD(P)(+)] (EC 1.1.1.363). Genes: zwf (HDEF_0646, C4K494)
  D-glucose 6-phosphate + NADP(+) = 6-phospho-D-glucono-1,5-lactone + NADPH + H(+) [RHEA:15841]
Step 3 of 3: phosphogluconate dehydrogenase (NADP(+)-dependent, decarboxylating) (EC 1.1.1.44). Genes: gnd (HDEF_0040, C4K855)
  6-phospho-D-gluconate + NADP(+) = D-ribulose 5-phosphate + CO2 + NADPH [RHEA:10116]
